Lelliottia_amnigena_S31_bc31__testmultiplegenomes_RAST_fbamodel_SEED_model (TheMEMOLab/SalmonMicrobialGenomeAtlas_SMGA): Vitamin B6 metabolism
Organism: Lelliottia amnigena
13 reactions and 25 genes.
The model file names no subsystems; reactions are grouped by the subsystem or pathway that their identifiers have in BiGG, VMH, KEGG or MetaCyc, so a group may be only a fragment of its pathway.

- 1-deoxy-D-xylulose5-phosphate + 3-Amino-2-oxopropyl phosphate => 2 H2O + Phosphate + H+ + Pyridoxine phosphate in the cytosol_0. pyridoxine 5'-phosphate synthase (EC 2.6.99.2), encoded by Lelliottia_amnigena_S31_bc31__testmultiplegenomes.RAST.CDS.6660.
- O2 + Pyridoxine phosphate => Pyridoxal phosphate + H2O2 in the cytosol_0. Pyridoxine 5-phosphate:oxygen oxidoreductase (deaminating) (EC 1.4.3.5), encoded by Lelliottia_amnigena_S31_bc31__testmultiplegenomes.RAST.CDS.3886.
- H2O + Pyridoxal phosphate => Phosphate + Pyridoxal in the cytosol_0. pyridoxal-5'-phosphate phosphohydrolase (EC 3.1.3.74), encoded by Lelliottia_amnigena_S31_bc31__testmultiplegenomes.RAST.CDS.101 or (Lelliottia_amnigena_S31_bc31__testmultiplegenomes.RAST.CDS.2085 or Lelliottia_amnigena_S31_bc31__testmultiplegenomes.RAST.CDS.2514) or (Lelliottia_amnigena_S31_bc31__testmultiplegenomes.RAST.CDS.577 or Lelliottia_amnigena_S31_bc31__testmultiplegenomes.RAST.CDS.578).
- NADP + Pyridoxol <=> NADPH + H+ + Pyridoxal in the cytosol_0. Pyridoxine:NADP+ 4-oxidoreductase (EC 1.1.1.65), encoded by Lelliottia_amnigena_S31_bc31__testmultiplegenomes.RAST.CDS.5377 or Lelliottia_amnigena_S31_bc31__testmultiplegenomes.RAST.CDS.5378.
- ATP + Pyridoxal => ADP + Pyridoxal phosphate + H+ in the cytosol_0. ATP:pyridoxal 5'-phosphotransferase (EC 2.7.1.35), encoded by Lelliottia_amnigena_S31_bc31__testmultiplegenomes.RAST.CDS.3884 or Lelliottia_amnigena_S31_bc31__testmultiplegenomes.RAST.CDS.6828 or Lelliottia_amnigena_S31_bc31__testmultiplegenomes.RAST.CDS.6829.
- H2O + NAD + D-Erythrose4-phosphate => NADH + 2 H+ + 4-Phosphoerythronate in the cytosol_0. D-erythrose 4-phosphate:NAD+ oxidoreductase (EC 1.2.1.72), encoded by Lelliottia_amnigena_S31_bc31__testmultiplegenomes.RAST.CDS.3509 or Lelliottia_amnigena_S31_bc31__testmultiplegenomes.RAST.CDS.3508.
- NAD + 4-Phosphoerythronate <=> NADH + H+ + 2-Oxo-3-hydroxy-4-phosphobutanoate in the cytosol_0. 4-phospho-D-erythronate:NAD+ 2-oxidoreductase (EC 1.1.1.290), encoded by Lelliottia_amnigena_S31_bc31__testmultiplegenomes.RAST.CDS.6934 or Lelliottia_amnigena_S31_bc31__testmultiplegenomes.RAST.CDS.6935 or Lelliottia_amnigena_S31_bc31__testmultiplegenomes.RAST.CDS.6936 or Lelliottia_amnigena_S31_bc31__testmultiplegenomes.RAST.CDS.6933.
- 2-Oxoglutarate + 4-(Phosphonooxy)-threonine <=> L-Glutamate + 2-Oxo-3-hydroxy-4-phosphobutanoate in the cytosol_0. O-Phospho-4-hydroxy-L-threonine:2-oxoglutarate aminotransferase (EC 2.6.1.52), encoded by Lelliottia_amnigena_S31_bc31__testmultiplegenomes.RAST.CDS.5799 or Lelliottia_amnigena_S31_bc31__testmultiplegenomes.RAST.CDS.5801 or Lelliottia_amnigena_S31_bc31__testmultiplegenomes.RAST.CDS.5800 or Lelliottia_amnigena_S31_bc31__testmultiplegenomes.RAST.CDS.5798.
- NAD + 4-(Phosphonooxy)-threonine <=> NADH + H+ + 2-Amino-3-oxo-4-phosphonooxybutyrate in the cytosol_0. NAD-dependent threonine 4-phosphate dehydrogenase (EC 1.1.1.262), encoded by Lelliottia_amnigena_S31_bc31__testmultiplegenomes.RAST.CDS.1057 or Lelliottia_amnigena_S31_bc31__testmultiplegenomes.RAST.CDS.1058.
- H2O + 4-(Phosphonooxy)-threonine => Phosphate + 4-Hydroxy-L-threonine in the cytosol_0. O-Phospho-4-hydroxy-L-threonine phospho-lyase (adding water) (EC 4.2.3.1), encoded by Lelliottia_amnigena_S31_bc31__testmultiplegenomes.RAST.CDS.1132.
- ATP + Pyridoxol => ADP + H+ + Pyridoxine phosphate in the cytosol_0. ATP pyridoxine 5 phosphotransferase (EC 2.7.1.-, 2.7.1.35), encoded by Lelliottia_amnigena_S31_bc31__testmultiplegenomes.RAST.CDS.6829 or Lelliottia_amnigena_S31_bc31__testmultiplegenomes.RAST.CDS.6828 or Lelliottia_amnigena_S31_bc31__testmultiplegenomes.RAST.CDS.3884.
- ATP + PM => ADP + H+ + Pyridoxamine phosphate in the cytosol_0. ATP:pyridoxal 5'-phosphotransferase (EC 2.7.1.35), encoded by Lelliottia_amnigena_S31_bc31__testmultiplegenomes.RAST.CDS.3884 or Lelliottia_amnigena_S31_bc31__testmultiplegenomes.RAST.CDS.6828 or Lelliottia_amnigena_S31_bc31__testmultiplegenomes.RAST.CDS.6829.
- H2O + O2 + Pyridoxamine phosphate => NH3 + Pyridoxal phosphate + H2O2 in the cytosol_0. Pyridoxamine-5'-phosphate:oxygen oxidoreductase (deaminating) (EC 1.4.3.5), encoded by Lelliottia_amnigena_S31_bc31__testmultiplegenomes.RAST.CDS.3886.

Genes: Lelliottia_amnigena_S31_bc31__testmultiplegenomes.RAST.CDS.6660, Lelliottia_amnigena_S31_bc31__testmultiplegenomes.RAST.CDS.3509, Lelliottia_amnigena_S31_bc31__testmultiplegenomes.RAST.CDS.3508, Lelliottia_amnigena_S31_bc31__testmultiplegenomes.RAST.CDS.3886, Lelliottia_amnigena_S31_bc31__testmultiplegenomes.RAST.CDS.1057, Lelliottia_amnigena_S31_bc31__testmultiplegenomes.RAST.CDS.1058, Lelliottia_amnigena_S31_bc31__testmultiplegenomes.RAST.CDS.5377, Lelliottia_amnigena_S31_bc31__testmultiplegenomes.RAST.CDS.5378, Lelliottia_amnigena_S31_bc31__testmultiplegenomes.RAST.CDS.101, Lelliottia_amnigena_S31_bc31__testmultiplegenomes.RAST.CDS.2085, Lelliottia_amnigena_S31_bc31__testmultiplegenomes.RAST.CDS.2514, Lelliottia_amnigena_S31_bc31__testmultiplegenomes.RAST.CDS.577, Lelliottia_amnigena_S31_bc31__testmultiplegenomes.RAST.CDS.578, Lelliottia_amnigena_S31_bc31__testmultiplegenomes.RAST.CDS.6934, Lelliottia_amnigena_S31_bc31__testmultiplegenomes.RAST.CDS.6935, Lelliottia_amnigena_S31_bc31__testmultiplegenomes.RAST.CDS.6936, Lelliottia_amnigena_S31_bc31__testmultiplegenomes.RAST.CDS.6933, Lelliottia_amnigena_S31_bc31__testmultiplegenomes.RAST.CDS.3884, Lelliottia_amnigena_S31_bc31__testmultiplegenomes.RAST.CDS.6828, Lelliottia_amnigena_S31_bc31__testmultiplegenomes.RAST.CDS.6829, Lelliottia_amnigena_S31_bc31__testmultiplegenomes.RAST.CDS.1132, Lelliottia_amnigena_S31_bc31__testmultiplegenomes.RAST.CDS.5799, Lelliottia_amnigena_S31_bc31__testmultiplegenomes.RAST.CDS.5801, Lelliottia_amnigena_S31_bc31__testmultiplegenomes.RAST.CDS.5800, Lelliottia_amnigena_S31_bc31__testmultiplegenomes.RAST.CDS.5798